EMBL GEMs Methyloglobulus morosus KoM1: Transport
Organism: Methyloglobulus morosus KoM1
48 reactions and 25 genes.
The model file names no subsystems; reactions are grouped by the subsystem or pathway that their identifiers have in BiGG, VMH, KEGG or MetaCyc, so a group may be only a fragment of its pathway.

- H+ [extracellular space] + 2-Phosphoglycolate [extracellular space] <=> 2-Phosphoglycolate [cytosol] + H+ [cytosol]. 2 Phosphoglycolate transport inout via proton symport, no gene assigned.
- L Arabinitol [extracellular space] <=> L Arabinitol [cytosol]. L arabinitol transport via passive diffusion, no gene assigned.
- L-Arabinose [extracellular space] + H+ [extracellular space] <=> L-Arabinose [cytosol] + H+ [cytosol]. L-arabinose transport via proton symport, encoded by WP_036308373.1.
- L-Aspartate [extracellular space] + H+ [extracellular space] <=> L-Aspartate [cytosol] + H+ [cytosol]. L aspartate reversible transport via proton symport, encoded by WP_023495068.1.
- ATP [cytosol] + Cadmium [cytosol] + H2O [cytosol] => ADP [cytosol] + H+ [cytosol] + Phosphate [cytosol] + Cadmium [extracellular space]. Cadmium transport out via ABC system (EC 3.6.3.46), encoded by WP_023494397.1.
- Cadmium [cytosol] + H+ [extracellular space] + Potassium [extracellular space] => H+ [cytosol] + Potassium [cytosol] + Cadmium [extracellular space]. Cadminum transport out via antiport, encoded by WP_023496510.1.
- H+ [extracellular space] + L-Citrulline [extracellular space] <=> L-Citrulline [cytosol] + H+ [cytosol]. Citrulline reversible transport via proton symport, no gene assigned.
- Citrate [extracellular space] + H+ [extracellular space] + Nickel [extracellular space] => Citrate [cytosol] + H+ [cytosol] + Nickel [cytosol]. Citrate transport in via Ni complex, no gene assigned.
- Co2+ [cytosol] <=> Co2+ [extracellular space]. Cobalt (Co+2) transport via diffusion (extracellular to cytoplasm), encoded by WP_036306554.1.
- H+ [extracellular space] + Chromate [cytosol] => H+ [cytosol] + Chromate [extracellular space]. Chromate transport out via proton antiport, encoded by WP_023494516.1.
- ATP [cytosol] + Cu2+ [cytosol] + H2O [cytosol] => ADP [cytosol] + H+ [cytosol] + Phosphate [cytosol] + Cu2+ [extracellular space]. Copper export via ATPase (EC 3.6.3.4), encoded by WP_023493596.1 or WP_023495179.1 or WP_036306502.1.
- D-Alanine [extracellular space] + H+ [extracellular space] <=> D-Alanine [cytosol] + H+ [cytosol]. D-alanine transport via proton symport, encoded by WP_023493716.1.
- Dodecanoate (n-C12:0) [periplasm] + H+ [periplasm] => Dodecanoate (n-C12:0) [cytosol] + H+ [cytosol]. Dodecanoate transport via proton symport, no gene assigned.
- H+ [extracellular space] + D-Serine [extracellular space] <=> H+ [cytosol] + D-Serine [cytosol]. D-serine transport via proton symport, encoded by WP_023493716.1.
- ATP [cytosol] + H2O [cytosol] + Fe2+ [extracellular space] => ADP [cytosol] + Fe2+ [cytosol] + H+ [cytosol] + Phosphate [cytosol]. Iron (II) transport via ABC system, encoded by WP_023493699.1 or WP_023495139.1.
- H+ [extracellular space] + Folate [extracellular space] <=> H+ [cytosol] + Folate [cytosol]. Folate transport via proton simport, no gene assigned.
- Fumarate [extracellular space] + H+ [extracellular space] <=> Fumarate [cytosol] + H+ [cytosol]. Fumarate reversible transport via symport, encoded by WP_023495068.1.
- D-Galactose [extracellular space] + H+ [extracellular space] => D-Galactose [cytosol] + H+ [cytosol]. D galactose transport in via proton symport, encoded by WP_023494812.1.
- ATP [cytosol] + H2O [cytosol] + Beta-1,3/1,4-glucan (Barley, n=6, Glc beta1->3,4 Glc) [extracellular space] => ADP [cytosol] + H+ [cytosol] + Phosphate [cytosol] + Beta-1,3/1,4-glucan (Barley, n=6, Glc beta1->3,4 Glc) [cytosol]. Glucan transport via ATP transporter, no gene assigned.
- ATP [cytosol] + H2O [cytosol] + Beta-1,3/1,4-glucan (Barley, n=4, Glc beta1->3,4 Glc) [extracellular space] => ADP [cytosol] + H+ [cytosol] + Phosphate [cytosol] + Beta-1,3/1,4-glucan (Barley, n=4, Glc beta1->3,4 Glc) [cytosol]. Glucan transport via ATP transporter, no gene assigned.
- L-Glutamate [extracellular space] + H+ [extracellular space] <=> L-Glutamate [cytosol] + H+ [cytosol]. L glutamate transport via proton symport  reversible, encoded by WP_023495068.1.
- L-Glutamate [extracellular space] + Sodium [extracellular space] => L-Glutamate [cytosol] + Sodium [cytosol]. Na+/glutamate symport, encoded by WP_023495068.1.
- Glycine betaine [extracellular space] + H+ [extracellular space] <=> Glycine betaine [cytosol] + H+ [cytosol]. Glycine betaine transport via proton symport, reversible, no gene assigned.
- Glycogen [extracellular space] => Glycogen [cytosol]. Glycogen transport in, no gene assigned.
- H+ [periplasm] + Hexadecanoate (n-C16:0) [periplasm] => H+ [cytosol] + Hexadecanoate (n-C16:0) [cytosol]. Hexadecanoate transport via proton symport, encoded by WP_023493144.1.
- H+ [extracellular space] + 4-Hydroxyphenylacetate [extracellular space] <=> H+ [cytosol] + 4-Hydroxyphenylacetate [cytosol]. Ydroxyphenylacetate transport in via proton symporter, no gene assigned.
- Indole 3 acetaldehyde [cytosol] <=> Indole 3 acetaldehyde [extracellular space]. Indoleacetaldehyde transport  extracellular, no gene assigned.
- L-Leucine [periplasm] + Sodium [periplasm] <=> L-Leucine [cytosol] + Sodium [cytosol]. L-leucine transport in via sodium symport, no gene assigned.
- ATP [cytosol] + H2O [cytosol] + Laminaribiose [extracellular space] => ADP [cytosol] + H+ [cytosol] + Phosphate [cytosol] + Laminaribiose [cytosol]. Laminoribiose transport via ABC-transporter, no gene assigned.
- H+ [extracellular space] + L-Malate [extracellular space] <=> H+ [cytosol] + L-Malate [cytosol]. L malate reversible transport via proton symport, encoded by WP_023495068.1.
- H+ [periplasm] + L-Malate [periplasm] <=> H+ [cytosol] + L-Malate [cytosol]. Malate transport via diffusion (periplasm to cytosol), no gene assigned.
- ATP [cytosol] + H2O [cytosol] + Maltose [extracellular space] => ADP [cytosol] + H+ [cytosol] + Maltose [cytosol] + Phosphate [cytosol]. Maltose transport via ABC system (EC 3.6.3.19), no gene assigned.
- H+ [extracellular space] + D-Mannose 1-phosphate [extracellular space] <=> H+ [cytosol] + D-Mannose 1-phosphate [cytosol]. MAN1P transport inout via proton symport, no gene assigned.
- ATP [cytosol] + H2O [cytosol] + Magnesium [extracellular space] => ADP [cytosol] + H+ [cytosol] + Magnesium [cytosol] + Phosphate [cytosol]. Magnesium transport via ABC system (EC 3.6.3.2), encoded by WP_082458337.1.
- Magnesium [extracellular space] => Magnesium [cytosol]. Magnesium transport in/out via permease (no H+), encoded by WP_023495033.1 or WP_036306554.1.
- ATP [cytosol] + H2O [cytosol] + Molybdate [extracellular space] => ADP [cytosol] + H+ [cytosol] + Molybdate [cytosol] + Phosphate [cytosol]. Molybdate transport via ABC system (EC 3.6.3.29), encoded by WP_023493314.1.
- 4 H+ [cytosol] + Sodium [cytosol] + NADH [cytosol] + Ubiquinone-8 [cytosol] => NAD+ [cytosol] + Ubiquinol-8 [cytosol] + 3 H+ [periplasm] + Sodium [periplasm]. NADH: quinone oxidoreductas, NQR-type, encoded by WP_023493601.1 and WP_023493602.1 and WP_023493603.1 and WP_023493604.1 and WP_023493605.1 and WP_023493606.1.
- Nitrite [cytosol] + Nitrate [extracellular space] => Nitrate [cytosol] + Nitrite [extracellular space]. Nitrate transport in via nitrite antiport, no gene assigned.
- H+ [periplasm] + Undecaprenyl diphosphate galactose-rhamnose-mannose-abequose-acetyl [cytosol] => H+ [cytosol] + Undecaprenyl diphosphate galactose-rhamnose-mannose-abequose-acetyl [periplasm]. O-antigen unit (O5) translocase, no gene assigned.
- Undecaprenyl diphosphate galactose-rhamnose-mannose-abequose-acetyl [periplasm] => Undecaprenyl diphosphate galactose-rhamnose-mannose-abequose-acetyl [extracellular space]. O-antigen unit (O5) translocase, no gene assigned.
- H+ [periplasm] + Octadecanoate (n-C18:0) [periplasm] => H+ [cytosol] + Octadecanoate (n-C18:0) [cytosol]. Octadecanoate transport via proton symport, encoded by WP_023495641.1.
- H+ [periplasm] + Octadecenoate (n-C18:1) [periplasm] => H+ [cytosol] + Octadecenoate (n-C18:1) [cytosol]. Octadecenoate transport via proton symport, encoded by WP_023495641.1.
- H+ [extracellular space] + Phenylacetic acid [extracellular space] <=> H+ [cytosol] + Phenylacetic acid [cytosol]. PACt2r, no gene assigned.
- Sulfur [extracellular space] <=> Sulfur [cytosol]. Sulfur diffusion, spontaneous (no gene).
- ATP [cytosol] + H2O [cytosol] + Sulfate [extracellular space] => ADP [cytosol] + H+ [cytosol] + Phosphate [cytosol] + Sulfate [cytosol]. Sulfate transport via ABC system (EC 3.6.3.25), encoded by WP_023492958.1.
- ATP [cytosol] + H2O [cytosol] + Thiosulfate [extracellular space] => ADP [cytosol] + H+ [cytosol] + Phosphate [cytosol] + Thiosulfate [cytosol]. Thiosulfate transport via ABC system (EC 3.6.3.25), encoded by WP_023492958.1.
- H+ [periplasm] + Tetradecanoate (n-C14:0) [periplasm] => H+ [cytosol] + Tetradecanoate (n-C14:0) [cytosol]. Tetradecanoate transport via proton symport, no gene assigned.
- Zinc [cytosol] + H+ [extracellular space] + Potassium [extracellular space] => H+ [cytosol] + Potassium [cytosol] + Zinc [extracellular space]. Zinc transport out via antiport, encoded by WP_023496510.1.

Genes: WP_036308373.1, WP_023495068.1, WP_023494397.1, WP_023496510.1, WP_036306554.1, WP_023494516.1, WP_023493596.1, WP_023495179.1, WP_036306502.1, WP_023493716.1, WP_023493699.1, WP_023495139.1, WP_023494812.1, WP_023493144.1, WP_082458337.1, WP_023495033.1, WP_023493314.1, WP_023493601.1, WP_023493602.1, WP_023493603.1, WP_023493604.1, WP_023493605.1, WP_023493606.1, WP_023495641.1, WP_023492958.1